# Pyrimidine metabolism - Tenacibaculum dicentrarchi
KEGG pathway tdi00240
Organism: Tenacibaculum dicentrarchi (Prokaryotes > Bacteria > Bacteroidota > Tenacibaculum)
Derived from the reference map by orthology, which does not show that the pathway is active here.
Class: Metabolism > Nucleotide metabolism

Pyrimidine ribonucleotide biosynthesis, UMP => UDP/UTP,CDP/CTP (module M00052, complete in this genome):
1. UMP <=> UDP. ATP + UMP <=> ADP + UDP (R00158, EC 2.7.4.22). Catalysed by uridylate kinase: pyrH (AUW17_01660).
2. UDP <=> UTP. ATP + UDP <=> ADP + UTP (R00156, EC 2.7.4.6). Catalysed by nucleoside-diphosphate kinase: AUW17_02960.
3. UTP => CTP. ATP + UTP + Ammonia <=> ADP + Orthophosphate + CTP (R00571, EC 6.3.4.2). Catalysed by CTP synthase: AUW17_04655. Alternatively: ATP + UTP + L-Glutamine + H2O <=> ADP + Orthophosphate + CTP + L-Glutamate (R00573, EC 6.3.4.2). Catalysed by CTP synthase: AUW17_04655.
4. CTP <=> CDP. ATP + CDP <=> ADP + CTP (R00570, EC 2.7.4.6). Catalysed by nucleoside-diphosphate kinase: AUW17_02960.

Deoxyribonucleotide biosynthesis, ADP/GDP/CDP/UDP => dATP/dGTP/dCTP/dUTP (module M00053, complete in this genome):
1. ADP => dADP. dADP + Thioredoxin disulfide + H2O <=> Thioredoxin + ADP (R02017, EC 1.17.4.1). Catalysed by ribonucleoside-diphosphate reductase alpha chain: AUW17_12570; ribonucleoside-diphosphate reductase beta chain: AUW17_12575.
2. dADP => dATP. ATP + dADP <=> ADP + dATP (R01137, EC 2.7.4.6). Catalysed by nucleoside-diphosphate kinase: AUW17_02960.
3. New starting compound: GDP => dGDP. dGDP + Thioredoxin disulfide + H2O <=> GDP + Thioredoxin (R02019, EC 1.17.4.1). Catalysed by ribonucleoside-diphosphate reductase alpha chain: AUW17_12570; ribonucleoside-diphosphate reductase beta chain: AUW17_12575.
4. dGDP => dGTP. ATP + dGDP <=> ADP + dGTP (R01857, EC 2.7.4.6). Catalysed by nucleoside-diphosphate kinase: AUW17_02960.
5. New starting compound: CDP => dCDP. dCDP + Thioredoxin disulfide + H2O <=> Thioredoxin + CDP (R02024, EC 1.17.4.1). Catalysed by ribonucleoside-diphosphate reductase alpha chain: AUW17_12570; ribonucleoside-diphosphate reductase beta chain: AUW17_12575.
6. dCDP <=> dCTP. ATP + dCDP <=> ADP + dCTP (R02326, EC 2.7.4.6). Catalysed by nucleoside-diphosphate kinase: AUW17_02960.
7. New starting compound: UDP => dUDP. dUDP + Thioredoxin disulfide + H2O <=> Thioredoxin + UDP (R02018, EC 1.17.4.1). Catalysed by ribonucleoside-diphosphate reductase alpha chain: AUW17_12570; ribonucleoside-diphosphate reductase beta chain: AUW17_12575.
8. dUDP <=> dUTP. ATP + dUDP <=> ADP + dUTP (R02331, EC 2.7.4.6). Catalysed by nucleoside-diphosphate kinase: AUW17_02960.

De novo pyrimidine biosynthesis, glutamine (+ PRPP) => UMP (module M00051, partly present):
1. L-Glutamine => Carbamoyl phosphate. 2 ATP + L-Glutamine + HCO3- + H2O <=> 2 ADP + Orthophosphate + L-Glutamate + Carbamoyl phosphate (R00575, EC 6.3.5.5). Catalysed by carbamoyl-phosphate synthase large subunit: AUW17_04665; carbamoyl-phosphate synthase small subunit: AUW17_04115.
2. Carbamoyl phosphate => N-Carbamoyl-L-aspartate. Carbamoyl phosphate + L-Aspartate <=> Orthophosphate + N-Carbamoyl-L-aspartate (R01397, EC 2.1.3.2). Catalysed by aspartate carbamoyltransferase catalytic subunit: AUW17_08760.
3. N-Carbamoyl-L-aspartate <=> (S)-Dihydroorotate. (S)-Dihydroorotate + H2O <=> N-Carbamoyl-L-aspartate (R01993, EC 3.5.2.3). Catalysed by dihydroorotase: AUW17_00840, AUW17_03395.
4. (S)-Dihydroorotate <=> Orotate. (S)-Dihydroorotate + Quinone <=> Orotate + Hydroquinone (R01868, EC 1.3.5.2). Catalysed by dihydroorotate dehydrogenase: AUW17_06330.
5. Orotate + 5-Phospho-alpha-D-ribose 1-diphosphate <=> Orotidine 5'-phosphate. Orotidine 5'-phosphate + Diphosphate <=> Orotate + 5-Phospho-alpha-D-ribose 1-diphosphate (R01870, EC 2.4.2.10). Catalysed by orotate phosphoribosyltransferase: AUW17_08940.
6. Orotidine 5'-phosphate => UMP. Orotidine 5'-phosphate <=> UMP + CO2 (R00965, EC 4.1.1.23). Catalysed by orotidine-5'-phosphate decarboxylase: AUW17_09700.

Pyrimidine deoxyribonucleotide biosynthesis, UDP => dTTP (module M00938, partly present):
1. UDP => dUDP. Reaction R02018 (AUW17_12570, AUW17_12575), as in step 7 of module M00053.
2. dUDP <=> dUTP. Reaction R02331 (AUW17_02960), as in step 8 of module M00053.
3. dUTP => dUMP. dUTP + H2O <=> dUMP + Diphosphate (R02100, EC 3.6.1.23). Catalysed by dUTP diphosphatase: AUW17_12675.
4. dUMP => dTMP. dUMP + 5,10-Methylenetetrahydrofolate <=> Dihydrofolate + dTMP (R02101, EC 2.1.1.45). Catalysed by thymidylate synthase: AUW17_02905, AUW17_11430.
5. dTMP => dTDP. Reaction R02094. No gene is listed for this step.
6. dTDP <=> dTTP. ATP + dTDP <=> ADP + dTTP (R02093, EC 2.7.4.6). Catalysed by nucleoside-diphosphate kinase: AUW17_02960.

Further reactions:
Uracil => UMP. UMP + Diphosphate <=> Uracil + 5-Phospho-alpha-D-ribose 1-diphosphate (R00966, EC 2.4.2.9). Catalysed by uracil phosphoribosyltransferase: AUW17_00355; pyrimidine operon attenuation protein / uracil phosphoribosyltransferase: AUW17_06050, AUW17_08755.
UMP => Uridine. UMP + H2O <=> Uridine + Orthophosphate (R00963, EC 3.1.3.5). Catalysed by 5'/3'-nucleotidase: AUW17_10640; 5'-nucleotidase / UDP-sugar diphosphatase: AUW17_06755.
Uridine => UMP. ATP + Uridine <=> ADP + UMP (R00964, EC 2.7.1.48). Catalysed by uridine kinase: AUW17_02515.
Uridine => UMP. UTP + Uridine <=> UDP + UMP (R00967). Catalysed by uridine kinase: AUW17_02515.
Uridine => UMP. GTP + Uridine <=> GDP + UMP (R00968, EC 2.7.1.48). Catalysed by uridine kinase: AUW17_02515.
Uridine => UMP. ITP + Uridine <=> IDP + UMP (R00970). Catalysed by uridine kinase: AUW17_02515.
Uridine <=> Uracil. Uridine + Orthophosphate <=> Uracil + alpha-D-Ribose 1-phosphate (R01876, EC 2.4.2.3). Catalysed by uridine phosphorylase: AUW17_05805.
Uridine => UMP. dGTP + Uridine <=> dGDP + UMP (R01880). Catalysed by uridine kinase: AUW17_02515.
Uridine => UMP. dTTP + Uridine <=> dTDP + UMP (R02097). Catalysed by uridine kinase: AUW17_02515.
Uridine => UMP. dCTP + Uridine <=> dCDP + UMP (R02327). Catalysed by uridine kinase: AUW17_02515.
Uridine => UMP. dUTP + Uridine <=> dUDP + UMP (R02332). Catalysed by uridine kinase: AUW17_02515.
dUMP => Deoxyuridine. dUMP + H2O <=> Deoxyuridine + Orthophosphate (R02102, EC 3.1.3.5). Catalysed by 5'/3'-nucleotidase: AUW17_10640; 5'-nucleotidase / UDP-sugar diphosphatase: AUW17_06755.
Deoxyuridine => dUMP. ATP + Deoxyuridine <=> ADP + dUMP (R02099, EC 2.7.1.21). Catalysed by thymidine kinase: AUW17_00950.
Deoxyuridine <=> Uracil. Deoxyuridine + Orthophosphate <=> Uracil + 2-Deoxy-D-ribose 1-phosphate (R02484, EC 2.4.2.3). Catalysed by uridine phosphorylase: AUW17_05805.
dTMP => Thymidine. dTMP + H2O <=> Thymidine + Orthophosphate (R01569, EC 3.1.3.5). Catalysed by 5'/3'-nucleotidase: AUW17_10640; 5'-nucleotidase / UDP-sugar diphosphatase: AUW17_06755.
Thymidine => dTMP. ATP + Thymidine <=> ADP + dTMP (R01567, EC 2.7.1.21). Catalysed by thymidine kinase: AUW17_00950.
dTTP => dTMP. dTTP + H2O <=> dTMP + Diphosphate (R11323, EC 3.6.1.-). Catalysed by nucleoside triphosphate pyrophosphatase: AUW17_06075.
UTP => UMP. UTP + H2O <=> UMP + Diphosphate (R00662, EC 3.6.1.-). Catalysed by nucleoside triphosphate pyrophosphatase: AUW17_06075.
CTP => CMP. CTP + H2O <=> CMP + Diphosphate (R00515, EC 3.6.1.-). Catalysed by nucleoside triphosphate pyrophosphatase: AUW17_06075.
Cytidine => CMP. ATP + Cytidine <=> ADP + CMP (R00513, EC 2.7.1.48). Catalysed by uridine kinase: AUW17_02515.
CMP => Cytidine. CMP + H2O <=> Cytidine + Orthophosphate (R00511, EC 3.1.3.5). Catalysed by 5'/3'-nucleotidase: AUW17_10640; 5'-nucleotidase / UDP-sugar diphosphatase: AUW17_06755.
Cytidine => CMP. UTP + Cytidine <=> UDP + CMP (R00516). Catalysed by uridine kinase: AUW17_02515.
CMP <=> CDP. ATP + CMP <=> ADP + CDP (R00512, EC 2.7.4.25). Catalysed by CMP/dCMP kinase: AUW17_07090.
dCMP => dUMP. dCMP + H2O <=> dUMP + Ammonia (R01663, EC 3.5.4.12). Catalysed by dCMP deaminase: AUW17_11000.
dCMP => Deoxycytidine. dCMP + H2O <=> Deoxycytidine + Orthophosphate (R01664, EC 3.1.3.5). Catalysed by 5'/3'-nucleotidase: AUW17_10640; 5'-nucleotidase / UDP-sugar diphosphatase: AUW17_06755.
Deoxycytidine => dCMP. ATP + Deoxycytidine <=> ADP + dCMP (R01666, EC 2.7.1.74). Catalysed by deoxyadenosine/deoxycytidine kinase: AUW17_02145.
dCMP <=> dCDP. ATP + dCMP <=> ADP + dCDP (R01665, EC 2.7.4.25). Catalysed by CMP/dCMP kinase: AUW17_07090.
2'-Deoxy-5-hydroxymethylcytidine-5'-diphosphate => 2'-Deoxy-5-hydroxymethylcytidine-5'-triphosphate. 2'-Deoxy-5-hydroxymethylcytidine-5'-diphosphate + ATP <=> 2'-Deoxy-5-hydroxymethylcytidine-5'-triphosphate + ADP (R00139, EC 2.7.4.6). Catalysed by nucleoside-diphosphate kinase: AUW17_02960.
Deoxycytidine => Deoxyuridine. Deoxycytidine + H2O <=> Deoxyuridine + Ammonia (R02485, EC 3.5.4.5). Catalysed by cytidine deaminase: AUW17_02460.
Cytidine => CMP. GTP + Cytidine <=> GDP + CMP (R00517, EC 2.7.1.48). Catalysed by uridine kinase: AUW17_02515.
Cytidine => CMP. dATP + Cytidine <=> dADP + CMP (R01548). Catalysed by uridine kinase: AUW17_02515.
Cytidine => Uridine. Cytidine + H2O <=> Uridine + Ammonia (R01878, EC 3.5.4.5). Catalysed by cytidine deaminase: AUW17_02460.
Cytidine => CMP. dGTP + Cytidine <=> dGDP + CMP (R02091). Catalysed by uridine kinase: AUW17_02515.
Cytidine => CMP. dCTP + Cytidine <=> dCDP + CMP (R02371). Catalysed by uridine kinase: AUW17_02515.
Cytidine => CMP. dUTP + Cytidine <=> dUDP + CMP (R02372). Catalysed by uridine kinase: AUW17_02515.
3'-UMP => Uridine. 3'-UMP + H2O <=> Uridine + Orthophosphate (R01877, EC 3.1.3.6). Catalysed by 5'/3'-nucleotidase: AUW17_10640.
3'-CMP => Cytidine. 3'-CMP + H2O <=> Cytidine + Orthophosphate (R02370, EC 3.1.3.6). Catalysed by 5'/3'-nucleotidase: AUW17_10640.

Modules complete in this genome:
Pyrimidine ribonucleotide biosynthesis, UMP => UDP/UTP,CDP/CTP (M00052)
Deoxyribonucleotide biosynthesis, ADP/GDP/CDP/UDP => dATP/dGTP/dCTP/dUTP (M00053)
